Organism: Lactuca sativa
Source: MapMan bin assignment (PLAZA 5.0)

FLS2-BAK1 flagellin receptor complex (18):
Lsat_1_v5_gn_9_23580, Lsat_1_v5_gn_7_32920, Lsat_1_v5_gn_7_32801, Lsat_1_v5_gn_9_117581, Lsat_1_v5_gn_9_117621, Lsat_1_v5_gn_8_15441, Lsat_1_v5_gn_2_119220, Lsat_1_v5_gn_7_33320, Lsat_1_v5_gn_9_42940, Lsat_1_v5_gn_7_32741, Lsat_1_v5_gn_5_170501, Lsat_1_v5_gn_7_32841, Lsat_1_v5_gn_8_153920, Lsat_1_v5_gn_9_117561, Lsat_1_v5_gn_7_79861, Lsat_1_v5_gn_9_117641, Lsat_1_v5_gn_9_66040, Lsat_1_v5_gn_6_100781

Protein kinase (2):
Lsat_1_v5_gn_2_6000, Lsat_1_v5_gn_8_121961

Protein kinase (7):
Lsat_1_v5_gn_1_51960, Lsat_1_v5_gn_2_112840, Lsat_1_v5_gn_1_52821, Lsat_1_v5_gn_5_170480, Lsat_1_v5_gn_6_27941, Lsat_1_v5_gn_2_106620, Lsat_1_v5_gn_8_20520

MapMan bin: External stimuli response > pathogen > pattern-triggered immunity (PTI) network > bacterial elicitor response
Identifier: 26.9.1.1
Parent bin: External stimuli response > pathogen > pattern-triggered immunity (PTI) network
Child terms with annotated genes: External stimuli response > pathogen > pattern-triggered immunity (PTI) network > bacterial elicitor response > FLS2-BAK1 flagellin receptor complex (18); External stimuli response > pathogen > pattern-triggered immunity (PTI) network > bacterial elicitor response > protein kinase (BSK1) (2); External stimuli response > pathogen > pattern-triggered immunity (PTI) network > bacterial elicitor response > protein kinase (PCRK) (7)
